Pathway: Propanoate metabolism - Saliniradius amylolyticus
KEGG pathway salh00640
Organism: Saliniradius amylolyticus (Prokaryotes > Bacteria > other Gammaproteobacteria > Saliniradius)
The steps and any description are KEGG's general ones. This genome's genes are matched to them by orthology.
Class: Metabolism > Carbohydrate metabolism

Methylcitrate cycle (module M00982, complete in this genome):
(1) Oxaloacetate + Propanoyl-CoA <=> 2-Methylcitrate. 2-Methylcitrate + CoA <=> Propanoyl-CoA + Oxaloacetate + H2O (R00931, EC 2.3.3.5). Catalysed by 2-methylcitrate synthase: prpC (HMF8227_00162).
(2) 2-Methylcitrate => 2-Methyl-trans-aconitate. 2-Methylcitrate <=> 2-Methyl-trans-aconitate + H2O (R11263, EC 4.2.1.117). Catalysed by 2-methylcitrate dehydratase (2-methyl-trans-aconitate forming): acnA (HMF8227_00163).
(3) 2-Methyl-trans-aconitate <=> (Z)-But-2-ene-1,2,3-tricarboxylate (R11264, EC 5.3.3.-). Catalysed by 2-methylaconitate isomerase: HMF8227_00164.
Alternative to steps 2-3: 2-Methylcitrate => (Z)-But-2-ene-1,2,3-tricarboxylate. 2-Methylcitrate <=> (Z)-But-2-ene-1,2,3-tricarboxylate + H2O (R04424, EC 4.2.1.79). Catalysed by 2-methylcitrate dehydratase: prpD (HMF8227_01407).
(4) (Z)-But-2-ene-1,2,3-tricarboxylate <=> (2S,3R)-3-Hydroxybutane-1,2,3-tricarboxylate. (2S,3R)-3-Hydroxybutane-1,2,3-tricarboxylate <=> (Z)-But-2-ene-1,2,3-tricarboxylate + H2O (R04425, EC 4.2.1.99). Catalysed by aconitate hydratase 2 / 2-methylisocitrate dehydratase: acnB (HMF8227_02441); aconitate hydratase A / 2-methylisocitrate dehydratase: HMF8227_00615.
(5) (2S,3R)-3-Hydroxybutane-1,2,3-tricarboxylate <=> Succinate. (2S,3R)-3-Hydroxybutane-1,2,3-tricarboxylate <=> Pyruvate + Succinate (R00409, EC 4.1.3.30). Catalysed by isocitrate/methylisocitrate lyase: aceA (HMF8227_00787); methylisocitrate lyase: prpB (HMF8227_00161).
(6) Succinate => Fumarate. Quinone + Succinate <=> Hydroquinone + Fumarate (R02164, EC 1.3.5.1). Catalysed by succinate dehydrogenase flavoprotein subunit: sdhA (HMF8227_01280); succinate dehydrogenase iron-sulfur subunit: sdhB (HMF8227_01281); succinate dehydrogenase cytochrome b subunit: HMF8227_01278; succinate dehydrogenase membrane anchor subunit: HMF8227_01279.
(7) Fumarate => (S)-Malate. (S)-Malate <=> Fumarate + H2O (R01082, EC 4.2.1.2). Catalysed by fumarate hydratase, class I: fumA (HMF8227_01781); fumarate hydratase, class II: fumC (HMF8227_00614).
(8) (S)-Malate => Oxaloacetate. (S)-Malate + NAD+ <=> Oxaloacetate + NADH + H+ (R00342, EC 1.1.1.37). Catalysed by malate dehydrogenase: HMF8227_02601.

Further reactions:
Propenoyl-CoA <=> 3-Hydroxypropionyl-CoA. 3-Hydroxypropionyl-CoA <=> Propenoyl-CoA + H2O (R03045, EC 4.2.1.17). Catalysed by 3-hydroxyacyl-CoA dehydrogenase / enoyl-CoA hydratase / 3-hydroxybutyryl-CoA epimerase: fadJ (HMF8227_01905); 3-hydroxyacyl-CoA dehydrogenase / enoyl-CoA hydratase / 3-hydroxybutyryl-CoA epimerase / enoyl-CoA isomerase: fadB (HMF8227_02840).
3-Oxopropanoate => Acetyl-CoA. 3-Oxopropanoate + CoA + NAD+ <=> Acetyl-CoA + CO2 + NADH + H+ (R00705, EC 1.2.1.18, 1.2.1.27). Catalysed by malonate-semialdehyde dehydrogenase (acetylating) / methylmalonate-semialdehyde dehydrogenase: xylC (HMF8227_01602).
3-Oxopropanoate => Acetyl-CoA. 3-Oxopropanoate + CoA + NADP+ <=> Acetyl-CoA + CO2 + NADPH + H+ (R00706, EC 1.2.1.18). Catalysed by malonate-semialdehyde dehydrogenase (acetylating) / methylmalonate-semialdehyde dehydrogenase: xylC.
Propanoyl-CoA <=> Propionyladenylate. Propionyladenylate + CoA <=> AMP + Propanoyl-CoA (R00926, EC 6.2.1.1). Catalysed by acetyl-CoA synthetase: acsS (HMF8227_01265).
Propionyladenylate <=> Propanoate. ATP + Propanoate <=> Diphosphate + Propionyladenylate (R01354, EC 6.2.1.1). Catalysed by acetyl-CoA synthetase: acsS.
Thiamin diphosphate + 2-Oxobutanoate => 2-(alpha-Hydroxypropyl)thiamine diphosphate. 2-Oxobutanoate + Thiamin diphosphate <=> 2-(alpha-Hydroxypropyl)thiamine diphosphate + CO2 (R10996, EC 1.2.4.4). Catalysed by 2-oxoisovalerate dehydrogenase E1 component subunit alpha: HMF8227_01397; 2-oxoisovalerate dehydrogenase E1 component subunit beta: HMF8227_01398.
2-(alpha-Hydroxypropyl)thiamine diphosphate + Enzyme N6-(lipoyl)lysine <=> Enzyme N6-(S-propyldihydrolipoyl)lysine + Thiamin diphosphate (R10997, EC 1.2.4.4). Catalysed by 2-oxoisovalerate dehydrogenase E1 component subunit alpha: HMF8227_01397; 2-oxoisovalerate dehydrogenase E1 component subunit beta: HMF8227_01398.
Enzyme N6-(S-propyldihydrolipoyl)lysine => Enzyme N6-(dihydrolipoyl)lysine + Propanoyl-CoA. Propanoyl-CoA + Enzyme N6-(dihydrolipoyl)lysine <=> CoA + Enzyme N6-(S-propyldihydrolipoyl)lysine (R10998, EC 2.3.1.168). Catalysed by 2-oxoisovalerate dehydrogenase E2 component (dihydrolipoyl transacylase): bkdB (HMF8227_01399).
Enzyme N6-(dihydrolipoyl)lysine => Enzyme N6-(lipoyl)lysine. Enzyme N6-(dihydrolipoyl)lysine + NAD+ <=> Enzyme N6-(lipoyl)lysine + NADH + H+ (R07618, EC 1.8.1.4). Catalysed by dihydrolipoyl dehydrogenase: pdhD (HMF8227_02448).
beta-Alanine <=> 3-Oxopropanoate. beta-Alanine + 2-Oxoglutarate <=> 3-Oxopropanoate + L-Glutamate (R00908, EC 2.6.1.19). Catalysed by 4-aminobutyrate aminotransferase / (S)-3-amino-2-methylpropionate transaminase / 5-aminovalerate transaminase: gabT (HMF8227_00239).
Acetyl-CoA => Malonyl-CoA. ATP + Acetyl-CoA + HCO3- <=> ADP + Orthophosphate + Malonyl-CoA (R00742, EC 6.4.1.2). Catalysed by acetyl-CoA carboxylase, biotin carboxylase subunit: accC (HMF8227_02847); acetyl-CoA carboxylase carboxyl transferase subunit alpha: accA (HMF8227_02138); acetyl-CoA carboxylase carboxyl transferase subunit beta: accD (HMF8227_01951); acetyl-CoA carboxylase biotin carboxyl carrier protein: HMF8227_02846.
(S)-Methylmalonate semialdehyde => Propanoyl-CoA. (S)-Methylmalonate semialdehyde + CoA + NAD+ <=> Propanoyl-CoA + CO2 + NADH + H+ (R00935, EC 1.2.1.27). Catalysed by malonate-semialdehyde dehydrogenase (acetylating) / methylmalonate-semialdehyde dehydrogenase: xylC.
Succinate <=> Succinyl-CoA. ATP + Succinate + CoA <=> ADP + Orthophosphate + Succinyl-CoA (R00405, EC 6.2.1.5). Catalysed by succinyl-CoA synthetase alpha subunit: sucD (HMF8227_01285); succinyl-CoA synthetase beta subunit: sucC (HMF8227_01284).
Glycerone phosphate => Methylglyoxal. Glycerone phosphate <=> Methylglyoxal + Orthophosphate (R01016, EC 4.2.3.3). Catalysed by methylglyoxal synthase: mgsA (HMF8227_02763).

Modules complete in this genome:
Methylcitrate cycle (M00982)
